Target: Ccn6
Organism: Mus musculus (translated from human by orthology)
Identifier: D3Z5L9
Protein name: Cellular communication network factor 6

Regulation collected from pathway and interaction resources:
- Ar (Androgen receptor) regulates transcription of Ccn6 [HTRIdb; PMID 20610535]
- E2f4 (Transcription factor E2F4) regulates transcription of Ccn6 [HTRIdb; PMID 17531812]
- Foxp3 (Forkhead box protein P3) regulates transcription of Ccn6 [HTRIdb; PMID 20554955]